One subsystem of AGORA2 Schaalia hyovaginalis BSM 389 WT 23D, a genome-scale metabolic model of Schaalia hyovaginalis BSM 389 WT 23D, version 2.01: 8 reactions and 14 genes.

reaction | equation | compartment | EC | gene rule | PMID
Alanine Racemase | L-alanine <=> D-alanine | cytosol | 5.1.1.1 | Schaalia_hyovaginalis_BSM_389_WT_23D.RAST.CDS.897 | -
D-alanine--D-alanine ligase (EC 6.3.2.4) | 2 D-alanine + ATP => ADP + D-Alanyl-D-alanine + H+ + phosphate | cytosol | 6.3.2.4 | Schaalia_hyovaginalis_BSM_389_WT_23D.RAST.CDS.1168 or Schaalia_hyovaginalis_BSM_389_WT_23D.RAST.CDS.458 | -
Argininosuccinate Lyase | N(omega)-(L-Arginino)succinate <=> L-arginine + Fumarate | cytosol | 4.3.2.1 | Schaalia_hyovaginalis_BSM_389_WT_23D.RAST.CDS.1878 | -
Argininosuccinate Synthase | L-aspartate + ATP + L-citrulline => AMP + N(omega)-(L-Arginino)succinate + H+ + Diphosphate | cytosol | 6.3.4.5 | Schaalia_hyovaginalis_BSM_389_WT_23D.RAST.CDS.1880 | -
Asparagine Synthase (Glutamine-Hydrolysing) | L-aspartate + ATP + L-glutamine + H2O => AMP + L-asparagine + L-glutamate + H+ + Diphosphate | cytosol | 6.3.5.4 | Schaalia_hyovaginalis_BSM_389_WT_23D.RAST.CDS.1737 | -
L-Asparagine Amidohydrolase / Cyanoamino Acid Metabolism / Nitrogen Metabolism Ec:3.5.1.1 Ec:3.5.1.38 | L-asparagine + H2O => L-aspartate + Ammonium | cytosol | 3.5.1.38 | Schaalia_hyovaginalis_BSM_389_WT_23D.RAST.CDS.1940 | -
L-aspartase | L-aspartate => Fumarate + Ammonium | cytosol | 4.3.1.1 | Schaalia_hyovaginalis_BSM_389_WT_23D.RAST.CDS.1376 | -
Aspartate Transaminase | 2-Oxoglutarate + L-aspartate <=> L-glutamate + Oxaloacetate | cytosol | 2.6.1.1 | Schaalia_hyovaginalis_BSM_389_WT_23D.RAST.CDS.1485 or Schaalia_hyovaginalis_BSM_389_WT_23D.RAST.CDS.181 or Schaalia_hyovaginalis_BSM_389_WT_23D.RAST.CDS.185 or Schaalia_hyovaginalis_BSM_389_WT_23D.RAST.CDS.52 or Schaalia_hyovaginalis_BSM_389_WT_23D.RAST.CDS.184 or Schaalia_hyovaginalis_BSM_389_WT_23D.RAST.CDS.183 | -

Subsystem: Alanine and aspartate metabolism